Sulfur relay system - Numida meleagris (helmeted guineafowl)
KEGG pathway nmel04122
Organism: Numida meleagris (helmeted guineafowl) (Eukaryotes > Animals > Birds > Galliformes)
The steps and any description are KEGG's general ones. This genome's genes are matched to them by orthology.
Class: Genetic Information Processing > Folding, sorting and degradation

[Interactions and regulation (reference wiring, genes placed by orthology)]
* NFS1 activates 110393232 [TST]/110393238 [TST].
* 110393232 [TST]/110393238 [TST] activates MOCS3.
* NFS1 activates MOCS3.
* URM1 activates MOCS3.
* 110389639 [MOCS2B] binds MOCS3 and MOCS2.

[Genes]
* NFS1 (110408349): cysteine desulfurase, mitochondrial [K04487; EC 2.8.1.7]
* 110393232: thiosulfate sulfurtransferase [K01011; EC 2.8.1.1, 2.8.1.2]
* 110393238: 3-mercaptopyruvate sulfurtransferase-like [K01011; EC 2.8.1.1, 2.8.1.2]
* URM1 (110407070): ubiquitin-related modifier 1 isoform X1 [K12161]
* MOCS3 (110408258): adenylyltransferase and sulfurtransferase MOCS3 [K11996; EC 2.7.7.80, 2.8.1.11]
* CTU2 (110404365): cytoplasmic tRNA 2-thiolation protein 2 isoform X1 [K14169]
* MOCS2 (110389640): molybdopterin synthase sulfur carrier subunit [K21232]
* 110389639: molybdopterin synthase catalytic subunit [K03635; EC 2.8.1.12]
